L-homocysteine biosynthesis in Thermococcus litoralis DSM 5473

Class: Amino-acid biosynthesis. Proteins placed by automatic annotation (unreviewed entries).

Sub-pathway: L-homocysteine from S-adenosyl-L-homocysteine
Step 1 of 1: adenosylhomocysteinase (EC 3.13.2.1). Genes: ahcY (OCC_02422, H3ZJS3)
  S-adenosyl-L-homocysteine + H2O = L-homocysteine + adenosine [RHEA:21708]
